A KEGG organism pathway
Organism: Treponema putidum (Prokaryotes > Bacteria > Spirochaetota > Treponema)
Derived from the reference map by orthology, which does not show that the pathway is active here.

## Reactions
- Enzyme N6-(dihydrolipoyl)lysine => Enzyme N6-(lipoyl)lysine. Enzyme N6-(dihydrolipoyl)lysine + NAD+ <=> Enzyme N6-(lipoyl)lysine + NADH + H+ (R07618, EC 1.8.1.4). Catalysed by dihydrolipoyl dehydrogenase: JO40_11460.
- L-Lysine <=> (3S)-3,6-Diaminohexanoate (R00461, EC 5.4.3.2). Catalysed by lysine 2,3-aminomutase: JO40_06300.
- 4-Trimethylammoniobutanal => 4-Trimethylammoniobutanoate. 4-Trimethylammoniobutanal + NAD+ + H2O <=> 4-Trimethylammoniobutanoate + NADH + H+ (R03283, EC 1.2.1.3). Catalysed by aldehyde dehydrogenase (NAD+): JO40_00990.

The pathway described above: Lysine degradation - Treponema putidum
KEGG pathway tpk00310
Class: Metabolism > Amino acid metabolism
